Gluconeogenesis in Trichinella nelsoni

Class: Carbohydrate biosynthesis. Proteins placed by automatic annotation (unreviewed entries).

Member: fructose-bisphosphatase (EC 3.1.3.11). Genes: Fbp2 (T07_3356, A0A0V0SCQ6)
  beta-D-fructose 1,6-bisphosphate + H2O = beta-D-fructose 6-phosphate + phosphate [RHEA:11064]
Member: triose-phosphate isomerase (EC 5.3.1.1). Genes: TPIP1 (T07_9053, A0A0V0RAK4), TIM (T07_6289, A0A0V0RAW0), tpi-1 (T07_6506, A0A0V0RNX2)
  D-glyceraldehyde 3-phosphate = dihydroxyacetone phosphate [RHEA:18585]
Other members. Genes: G6pc2 (T07_6006, A0A0V0RS61)
